MapMan bin: Protein modification > targeting peptide maturation > mitochondrion > IMP inner mitochondrial membrane signal peptidase heterodimer
Species: Selaginella moellendorffii
Database: MapMan bin assignment (PLAZA 5.0)
Identifier: 18.11.2.1
Parent bin: Protein modification > targeting peptide maturation > mitochondrion
Child terms with annotated genes: Protein modification > targeting peptide maturation > mitochondrion > IMP inner mitochondrial membrane signal peptidase heterodimer > component IMP1 (1); Protein modification > targeting peptide maturation > mitochondrion > IMP inner mitochondrial membrane signal peptidase heterodimer > component IMP2 (1)

Protein modification > targeting peptide maturation > mitochondrion > IMP inner mitochondrial membrane signal peptidase heterodimer > component IMP1 (1):
SMO347G0008

Protein modification > targeting peptide maturation > mitochondrion > IMP inner mitochondrial membrane signal peptidase heterodimer > component IMP2 (1):
SMO117G0314
